# Sphingolipid metabolism - Haliotis asinina (tropical abalone)
KEGG pathway hasi00600
Organism: Haliotis asinina (tropical abalone) (Eukaryotes > Animals > other Protostomes > Mollusks)
Genes are placed on KEGG's reference pathway by orthology. The organism may not use every step.
Only part of this genome's gene assignments is listed here.
Class: Metabolism > Lipid metabolism

[Sphingosine biosynthesis (module M00099, complete in this genome)]
(1) Palmitoyl-CoA => 3-Dehydrosphinganine. Reaction R01281.
(2) 3-Dehydrosphinganine => Sphinganine. Sphinganine + NADP+ <=> 3-Dehydrosphinganine + NADPH + H+ (R02978, EC 1.1.1.102). Catalysed by 3-dehydrosphinganine reductase: 137258853.
(3) Sphinganine => Dihydroceramide. Acyl-CoA + Sphinganine <=> CoA + Dihydroceramide (R06517, EC 2.3.1.291). Catalysed by sphingoid base N-palmitoyltransferase: 137255622.
(4) Dihydroceramide => N-Acylsphingosine. Reaction R06519.
(5) N-Acylsphingosine => Sphingosine. N-Acylsphingosine + H2O <=> Fatty acid + Sphingosine (R01494, EC 3.5.1.23). Catalysed by neutral ceramidase: 137283336.

[Further reactions]
- N-Acylsphingosine => Glucosylceramide. UDP-glucose + N-Acylsphingosine <=> UDP + Glucosylceramide (R01497, EC 2.4.1.80). Catalysed by ceramide glucosyltransferase: 137278428, 137290770, 137293983.
- Sphingosine => Sphingosine 1-phosphate. Sphingosine + ATP <=> Sphingosine 1-phosphate + ADP (R01926, EC 2.7.1.91). Catalysed by sphingosine kinase: 137284210.
- Dihydroceramide => Sphinganine. Dihydroceramide + H2O <=> Fatty acid + Sphinganine (R06518, EC 3.5.1.23). Catalysed by dihydroceramidase: 137298260; neutral ceramidase: 137283336.
- Sphinganine => Sphinganine 1-phosphate. ATP + Sphinganine <=> ADP + Sphinganine 1-phosphate (R02976, EC 2.7.1.91). Catalysed by sphingosine kinase: 137284210.
- Sphinganine 1-phosphate => Sphinganine. Sphinganine 1-phosphate + H2O <=> Sphinganine + Orthophosphate (R06520, EC 3.1.3.4). Catalysed by phospholipid phosphatase: 137261152, 137261190; sphingosine-1-phosphate phosphatase 1: 137256318.
- Phytoceramide => Phytosphingosine. Phytoceramide + H2O <=> Fatty acid + Phytosphingosine (R06528, EC 3.5.1.23). Catalysed by neutral ceramidase: 137283336.
- N-Acylsphingosine => Ceramide 1-phosphate. ATP + N-Acylsphingosine <=> ADP + Ceramide 1-phosphate (R01495, EC 2.7.1.138). Catalysed by ceramide kinase: 137290408.
- Ceramide 1-phosphate => N-Acylsphingosine. Ceramide 1-phosphate + H2O <=> N-Acylsphingosine + Orthophosphate (R06522, EC 3.1.3.4). Catalysed by phospholipid phosphatase: 137261152, 137261190; sphingosine-1-phosphate phosphatase 1: 137256318.
- Galactosylceramide => N-Acylsphingosine. Galactosylceramide + H2O <=> D-Galactose + N-Acylsphingosine (R03617, EC 3.2.1.46). Catalysed by galactosylceramidase: 137265292, 137265404, 137265776.
- Sphingomyelin => N-Acylsphingosine. Sphingomyelin + H2O <=> N-Acylsphingosine + Choline phosphate (R02541, EC 3.1.4.12). Catalysed by sphingomyelin phosphodiesterase: 137277971; sphingomyelin phosphodiesterase 2: 137286926; sphingomyelin phosphodiesterase 3: 137258087; sphingomyelin phosphodiesterase 4: 137292775.
- N-Acylsphingosine => Ceramide phosphoethanolamine. Phosphatidylethanolamine + N-Acylsphingosine <=> Ceramide phosphoethanolamine + 1,2-Diacyl-sn-glycerol (R13541, EC 2.7.8.48). Catalysed by ceramide phosphoethanolamine synthase / phosphatidylethanolamine phospholipase C: 137284174.
- Digalactosylceramide => Galactosylceramide. Digalactosylceramide + H2O <=> Galactosylceramide + D-Galactose (R04019, EC 3.2.1.22). Catalysed by alpha-galactosidase: 137274235.
- Galactosylceramide => Sulfatide. 3'-Phosphoadenylyl sulfate + Galactosylceramide <=> Adenosine 3',5'-bisphosphate + Sulfatide (R04017, EC 2.8.2.11). Catalysed by galactosylceramide sulfotransferase: 137261887, 137265738, 137265887, 137274319, 137274710, 137294752, 137295713, 137296436, 137296437, 137296438, 137296439, 137298901.
- Digalactosylceramide => Digalactosylceramide sulfate. 3'-Phosphoadenylyl sulfate + Digalactosylceramide <=> Adenosine 3',5'-bisphosphate + Digalactosylceramide sulfate (R05105, EC 2.8.2.11). Catalysed by galactosylceramide sulfotransferase: 137261887, 137265738, 137265887, 137274319, 137274710, 137294752, 137295713, 137296436, 137296437, 137296438, 137296439, 137298901.
- Sphingosine => N-Acylsphingosine. Acyl-CoA + Sphingosine <=> CoA + N-Acylsphingosine (R01496, EC 2.3.1.291). Catalysed by sphingoid base N-palmitoyltransferase: 137255622.
- Psychosine => Sphingosine. Psychosine + H2O <=> D-Galactose + Sphingosine (R13179, EC 3.2.1.46). Catalysed by galactosylceramidase: 137265292, 137265404, 137265776.
- Glucosylceramide => N-Acylsphingosine. Glucosylceramide + H2O <=> D-Glucose + N-Acylsphingosine (R01498, EC 3.2.1.45). Catalysed by glucosylceramidase: 137278074; non-lysosomal glucosylceramidase: 137277328.
- Lactosylceramide => Lactosylceramide sulfate. 3'-Phosphoadenylyl sulfate + Lactosylceramide <=> Adenosine 3',5'-bisphosphate + Lactosylceramide sulfate (R12960, EC 2.8.2.11). Catalysed by galactosylceramide sulfotransferase: 137261887, 137265738, 137265887, 137274319, 137274710, 137294752, 137295713, 137296436, 137296437, 137296438, 137296439, 137298901.
- Gangliotriaosylceramide-II3 sulfate => Lactosylceramide sulfate. Gangliotriaosylceramide-II3 sulfate + H2O <=> Lactosylceramide sulfate + N-Acetyl-D-galactosamine (R12963, EC 3.2.1.52). Catalysed by hexosaminidase: 137266466.
- Sphingosine 1-phosphate => Sphingosine. Sphingosine 1-phosphate + H2O <=> Sphingosine + Orthophosphate (R06521, EC 3.1.3.4). Catalysed by phospholipid phosphatase: 137261152, 137261190; sphingosine-1-phosphate phosphatase 1: 137256318.
- Globoside => alpha-D-Galactosyl-(1->4)-beta-D-galactosyl-(1->4)-beta-D-glucosyl-(1<->1)-ceramide. alpha-D-Galactosyl-(1->4)-beta-D-galactosyl-(1->4)-beta-D-glucosyl-(1<->1)-ceramide + N-Acetyl-D-galactosamine <=> Globoside + H2O (R04184, EC 3.2.1.52). Catalysed by hexosaminidase: 137266466.
- alpha-D-Galactosyl-(1->4)-beta-D-galactosyl-(1->4)-beta-D-glucosyl-(1<->1)-ceramide => Lactosylceramide. alpha-D-Galactosyl-(1->4)-beta-D-galactosyl-(1->4)-beta-D-glucosyl-(1<->1)-ceramide + H2O <=> D-Galactose + Lactosylceramide (R03618, EC 3.2.1.22). Catalysed by alpha-galactosidase: 137274235.
- N-Acetyl-D-galactosaminyl-(N-acetylneuraminyl)-D-galactosyl-D-glucosylceramide => GM3. N-Acetyl-D-galactosaminyl-(N-acetylneuraminyl)-D-galactosyl-D-glucosylceramide + H2O <=> GM3 + N-Acetyl-D-galactosamine (R04586, EC 3.2.1.52). Catalysed by hexosaminidase: 137266466.
- GA2 => Lactosylceramide. GA2 + H2O <=> Lactosylceramide + N-Acetyl-D-galactosamine (R03492, EC 3.2.1.52). Catalysed by hexosaminidase: 137266466.
- D-Glucosylsphingosine => Sphingosine. D-Glucosylsphingosine + H2O <=> D-Glucose + Sphingosine (R13178, EC 3.2.1.45). Catalysed by glucosylceramidase: 137278074; non-lysosomal glucosylceramidase: 137277328.

[Other genes on the map]
- 137285084: saposin [K12382]
- 137274203: ganglioside GM2 activator-like isoform X1 [K12383]

[Modules complete in this genome]
- Sphingosine biosynthesis (M00099)
- Ceramide biosynthesis (M00094)
